A KEGG organism pathway
Organism: Ruficoccus sp. ZRK36 (Prokaryotes > Bacteria > Verrucomicrobiota > Ruficoccus)
The steps and any description are KEGG's general ones. This genome's genes are matched to them by orthology.
Only part of this genome's gene assignments is listed here.

## Reactions
  Benzoyl phosphate => Benzoate. Benzoyl phosphate + H2O <=> Benzoate + Orthophosphate (R01421, EC 3.6.1.7). Catalysed by acylphosphatase: K0V07_02755.

The pathway described above: Aminobenzoate degradation - Ruficoccus sp. ZRK36
KEGG pathway rufi00627
Class: Metabolism > Xenobiotics biodegradation and metabolism
